Protein modification > protein folding > nascent polypeptide chaperone (TF)
Secale cereale, MapMan bin assignment (PLAZA 5.0)

Identifier: 18.13.3
Parent bin: Protein modification > protein folding

Genes assigned to this bin (1):
- GWHGASIY020487
